Hydrogen sulfide biosynthesis in Actinoplanes regularis

Class: Sulfur metabolism. Proteins placed by automatic annotation (unreviewed entries).

Sub-pathway: sulfite from sulfate
Step 1 of 3: sulfate adenylyltransferase (EC 2.7.7.4). Genes: cysN (SAMN06264365_101962, A0A238VBW5)
  sulfate + ATP + H(+) = adenosine 5'-phosphosulfate + diphosphate [RHEA:18133]
